# Protein biosynthesis > organelle machinery > mitochondrial ribosome biogenesis > small ribosomal subunit proteome > component mS33

Organism: Solanum lycopersicum
Source: MapMan bin assignment (MapMan store resource 539)

Genes assigned to this bin (2):
- LOC101253100 (small ribosomal subunit protein mS33-like)
- LOC101248990 (small ribosomal subunit protein mS33-like)

Identifier: 17.6.1.3.23
Parent bin: Protein biosynthesis > organelle machinery > mitochondrial ribosome biogenesis > small ribosomal subunit proteome
